MapMan bin: RNA processing > pre-mRNA splicing > U12-type-intron-specific minor spliceosome > U11 small nuclear ribonucleoprotein particle (snRNP)
Species: Oryza sativa ssp. indica
Database: MapMan bin assignment (PLAZA 5.0)
Identifier: 16.2.4.1
Parent bin: RNA processing > pre-mRNA splicing > U12-type-intron-specific minor spliceosome
Child terms with annotated genes: RNA processing > pre-mRNA splicing > U12-type-intron-specific minor spliceosome > U11 small nuclear ribonucleoprotein particle (snRNP) > protein factor (U11-48K) (1); RNA processing > pre-mRNA splicing > U12-type-intron-specific minor spliceosome > U11 small nuclear ribonucleoprotein particle (snRNP) > protein factor (U11-59K) (1)

RNA processing > pre-mRNA splicing > U12-type-intron-specific minor spliceosome > U11 small nuclear ribonucleoprotein particle (snRNP) > protein factor (U11-48K) (1):
- OsR498G0408225400.01

RNA processing > pre-mRNA splicing > U12-type-intron-specific minor spliceosome > U11 small nuclear ribonucleoprotein particle (snRNP) > protein factor (U11-59K) (1):
- OsR498G0100462700.01
